Organism: Chenopodium quinoa
Source: MapMan bin assignment (MapMan store resource 546)

Somatic DNA topoisomerase VI complex (3):
aur62019250-ra, aur62040528-ra, aur62042916-ra

MapMan bin: Cell division > endoreduplication
Identifier: 13.9
Parent bin: Cell division
Child terms with annotated genes: Cell division > endoreduplication > somatic DNA topoisomerase VI complex (3)
